1,4-dihydroxy-2-naphthoate biosynthesis in Thermostaphylospora chromogena

Class: Quinol/quinone metabolism. Proteins placed by automatic annotation (unreviewed entries).

Sub-pathway: 1,4-dihydroxy-2-naphthoate from chorismate
Step 2 of 7: 2-succinyl-5-enolpyruvyl-6-hydroxy-3-cyclohexene-1-carboxylic-acid synthase (EC 2.2.1.9). Genes: menD (SAMN04489764_3919, A0A1H1GYW2)
  isochorismate + 2-oxoglutarate + H(+) = 5-enolpyruvoyl-6-hydroxy-2-succinyl-cyclohex-3-ene-1-carboxylate + CO2 [RHEA:25593]
Step 6 of 7: 1,4-dihydroxy-2-naphthoyl-CoA synthase (EC 4.1.3.36). Genes: menB (SAMN04489764_3918, A0A1H1GYR0)
  2-succinylbenzoyl-CoA + H(+) = 1,4-dihydroxy-2-naphthoyl-CoA + H2O [RHEA:26562]

Not placed at a step:
Other members. Genes: SAMN04489764_4082 (A0A1H1H5X8)
